Organism: Microbacterium halimionae. Proteins placed by automatic annotation (unreviewed entries).

Sub-pathway: FAD from FMN
Step 1 of 1: FAD synthase (EC 2.7.7.2); riboflavin kinase (EC 2.7.1.26). Genes: FHX48_001566 (A0A7W3PLT0)
  FMN + ATP + H(+) = FAD + diphosphate [RHEA:17237]
  riboflavin + ATP = FMN + ADP + H(+) [RHEA:14357]

Pathway: FAD biosynthesis (cofactor biosynthesis) in Microbacterium halimionae.
